Organism: Pyricularia oryzae 70-15. Proteins placed by automatic annotation (unreviewed entries).

Sub-pathway: (4-hydroxyphenyl)pyruvate from prephenate (NADP(+) route)
Step 1 of 1: prephenate dehydrogenase (NADP(+)) (EC 1.3.1.13). Genes: MGG_05276 (G4N5N8)
  prephenate + NADP(+) = 3-(4-hydroxyphenyl)pyruvate + CO2 + NADPH [RHEA:21640]

Pathway: L-tyrosine biosynthesis (amino-acid biosynthesis) in Pyricularia oryzae 70-15.
